Pentose phosphate pathway in Sphingobium cloacae

Class: Carbohydrate degradation. Proteins placed by automatic annotation (unreviewed entries).

Sub-pathway: D-glyceraldehyde 3-phosphate and beta-D-fructose 6-phosphate from D-ribose 5-phosphate and D-xylulose 5-phosphate (non-oxidative stage)
Step 2 of 3: transaldolase (EC 2.2.1.2). Genes: tal (SCLO_1023680, A0A1E1F4G0), tal (SCLO_2002830, A0A1E1F7X0)
  D-sedoheptulose 7-phosphate + D-glyceraldehyde 3-phosphate = D-erythrose 4-phosphate + beta-D-fructose 6-phosphate [RHEA:17053]

Sub-pathway: D-ribulose 5-phosphate from D-glucose 6-phosphate (oxidative stage)
Step 1 of 3: glucose-6-phosphate dehydrogenase (NADP(+)) (EC 1.1.1.49); glucose-6-phosphate dehydrogenase [NAD(P)(+)] (EC 1.1.1.363). Genes: zwf (SCLO_1012820, A0A1E1F1H6), zwf (SCLO_2002810, A0A1E1F7W0)
  D-glucose 6-phosphate + NADP(+) = 6-phospho-D-glucono-1,5-lactone + NADPH + H(+) [RHEA:15841]
Step 2 of 3: 6-phosphogluconolactonase (EC 3.1.1.31). Genes: pgl (SCLO_1012630, A0A1E1F1B5)
  6-phospho-D-glucono-1,5-lactone + H2O = 6-phospho-D-gluconate + H(+) [RHEA:12556]

Not placed at a step:
Other members. Genes: SCLO_2002820 (A0A1E1F7X3)
